Organism: Clostridium botulinum A str. Hall. Proteins placed by automatic annotation (unreviewed entries).

Sub-pathway: FMN from riboflavin (ATP route)
Step 1 of 1: riboflavin kinase (EC 2.7.1.26); FAD synthase (EC 2.7.7.2). Genes: CBO2415 (A5I4I9)
  riboflavin + ATP = FMN + ADP + H(+) [RHEA:14357]
  FMN + ATP + H(+) = FAD + diphosphate [RHEA:17237]

Pathway: FMN biosynthesis (cofactor biosynthesis) in Clostridium botulinum A str. Hall.
